Molybdopterin biosynthesis in Candidatus Bathyarchaeum

Genome GCA_020344315.1 (Other_Archaea); 10 of 12 orthologous groups present.

- ModB, ABC-type molybdate transport system, permease component (COG4149): JSW14_08060 (UCC58282.1, 91 aa)
- MoaA, GTP 3',8-cyclase MoaA (COG2896; EC 4.1.99.22): JSW14_03525 (UCC58982.1, 312 aa), JSW14_04240 (UCC57598.1, 209 aa)
- MoaC, Molybdenum cofactor biosynthesis enzyme MoaC (COG0315; EC 4.6.1.17): JSW14_00560 (UCC59107.1, 145 aa)
- MoaE, Molybdopterin synthase catalytic subunit MoaE (COG0314; EC 2.8.1.12): JSW14_00875 (UCC58509.1, 158 aa)
- MoaD, Molybdopterin synthase sulfur carrier subunit MoaD (COG1977; EC 2.8.1.12): JSW14_00475 (UCC58437.1, 97 aa), JSW14_04810 (UCC57704.1, 92 aa), JSW14_04890 (UCC57720.1, 95 aa), JSW14_06875 (UCC58075.1, 94 aa)
- MobA, Molybdopterin-guanine dinucleotide biosynthesis protein A (COG0746; EC 2.7.7.77): JSW14_05685 (UCC57859.1, 203 aa)
- MobB, Molybdopterin-guanine dinucleotide biosynthesis adapter protein (COG1763): JSW14_01760 (UCC58670.1, 238 aa)
- ThiF, Molybdopterin biosynthesis adenylyltransferase (COG0476; EC 2.7.7.80): JSW14_04805 (UCC57703.1, 371 aa)
- MoeA, Molybdopterin Mo-transferase (COG0303; EC 2.10.1.1): JSW14_06580 (UCC58019.1, 435 aa), JSW14_06585 (UCC58020.1, 410 aa)
- MoaB, Molybdopterin adenylyltransferase MoaB/MogA (COG0521; EC 2.7.7.75): JSW14_00555 (UCC58453.1, 178 aa)
Not found in this genome: ModA (COG0725), ModC (COG4148)
